# Cyanoamino acid metabolism - Bacillus safensis
KEGG pathway bsaf00460
Organism: Bacillus safensis (Prokaryotes > Bacteria > Bacilli > Bacillus)
The steps and any description are KEGG's general ones. This genome's genes are matched to them by orthology.
Class: Metabolism > Metabolism of other amino acids

Reactions
Hydrogen cyanide => Ammonia. Hydrogen cyanide + 2 H2O <=> Ammonia + Formate (R00152, EC 3.5.5.-). Catalysed by cyanide dihydratase: BSL056_11825.
alpha-Aminopropiononitrile => Alanine. alpha-Aminopropiononitrile + 2 H2O <=> Alanine + Ammonia (R03542, EC 3.5.5.1). Catalysed by nitrilase: BSL056_09820.
gamma-Amino-gamma-cyanobutanoate => Glutamate. gamma-Amino-gamma-cyanobutanoate + 2 H2O <=> Glutamate + Ammonia (R01887, EC 3.5.5.1). Catalysed by nitrilase: BSL056_09820.
L-Asparagine => L-Aspartate. L-Asparagine + H2O <=> L-Aspartate + Ammonia (R00485, EC 3.5.1.1). Catalysed by L-asparaginase: BSL056_02710, BSL056_19335.
3-Cyano-L-alanine => gamma-Glutamyl-beta-cyanoalanine. 3-Cyano-L-alanine + L-Glutamate <=> gamma-Glutamyl-beta-cyanoalanine + H2O (R03970, EC 2.3.2.2). Catalysed by gamma-glutamyltranspeptidase / glutathione hydrolase: BSL056_06145.
3-Aminopropiononitrile => gamma-Glutamyl-beta-aminopropiononitrile. 3-Aminopropiononitrile + L-Glutamate <=> gamma-Glutamyl-beta-aminopropiononitrile + H2O (R03971, EC 2.3.2.2). Catalysed by gamma-glutamyltranspeptidase / glutathione hydrolase: BSL056_06145.
Glycine <=> L-Serine. 5,10-Methylenetetrahydrofolate + Glycine + H2O <=> Tetrahydrofolate + L-Serine (R00945, EC 2.1.2.1). Catalysed by glycine hydroxymethyltransferase: BSL056_18335.
